Organism: Trichoderma gamsii. Proteins placed by automatic annotation (unreviewed entries).

Sub-pathway: thiamine diphosphate from thiamine
Step 1 of 1: thiamine diphosphokinase (EC 2.7.6.2). Genes: TGAM01_v207686 (A0A2P4ZGP1)
  thiamine + ATP = thiamine diphosphate + AMP + H(+) [RHEA:11576]

Sub-pathway: thiamine phosphate from 4-amino-2-methyl-5-diphosphomethylpyrimidine and 4-methyl-5-(2-phosphoethyl)-thiazole
Step 1 of 1: thiamine phosphate synthase (EC 2.5.1.3); hydroxyethylthiazole kinase (EC 2.7.1.50). Genes: TGAM01_v203625 (A0A2P4ZSH6)
  2-(2-carboxy-4-methylthiazol-5-yl)ethyl phosphate + 4-amino-2-methyl-5-(diphosphooxymethyl)pyrimidine + 2 H(+) = thiamine phosphate + CO2 + diphosphate [RHEA:47848]
  4-methyl-5-(2-phosphooxyethyl)-thiazole + 4-amino-2-methyl-5-(diphosphooxymethyl)pyrimidine + H(+) = thiamine phosphate + diphosphate [RHEA:22328]
  2-[(2R,5Z)-2-carboxy-4-methylthiazol-5(2H)-ylidene]ethyl phosphate + 4-amino-2-methyl-5-(diphosphooxymethyl)pyrimidine + 2 H(+) = thiamine phosphate + CO2 + diphosphate [RHEA:47844]
  5-(2-hydroxyethyl)-4-methylthiazole + ATP = 4-methyl-5-(2-phosphooxyethyl)-thiazole + ADP + H(+) [RHEA:24212]

Not placed at a step:
Member. Genes: TGAM01_v200758 (A0A2P5A193)
  N(6)-(pyridoxal phosphate)-L-lysyl-[4-amino-5-hydroxymethyl-2-methylpyrimidine phosphate synthase] + L-histidyl-[4-amino-5-hydroxymethyl-2-methylpyrimidine phosphate synthase] + 2 Fe(3+) + 4 H2O = L-lysyl-[4-amino-5-hydroxymethyl-2-methylpyrimidine phosphate synthase] + (2S)-2-amino-5-hydroxy-4-oxopentanoyl-[4-amino-5-hydroxymethyl-2-methylpyrimidine phosphate synthase] + 4-amino-2-methyl-5-(phosphooxymethyl)pyrimidine + 3-oxopropanoate + 2 Fe(2+) + 2 H(+) [RHEA:65756]

Pathway: thiamine diphosphate biosynthesis (cofactor biosynthesis) in Trichoderma gamsii.
